MapMan bin: Cell wall organisation > sporopollenin > export
Species: Setaria italica
Database: MapMan bin assignment (PLAZA 5.0)
Identifier: 21.8.2
Parent bin: Cell wall organisation > sporopollenin
Child terms with annotated genes: Cell wall organisation > sporopollenin > export > sporopollenin precursor exporter (1)

Cell wall organisation > sporopollenin > export > sporopollenin precursor exporter (1):
Seita.4G220900
